Organism: Mus musculus
Source: Rat Genome Database Pathway Ontology annotations
Evidence codes: ISO sequence orthology

Genes annotated directly: ISO from SMPDB (30):
Adra1a Atp1a1 Atp1a2 Atp1a3 Atp1a4 Atp1b1 Atp1b2 Atp1b3 Atp1b4 Cacna1a Cacna2d2 Cacnb1 Chrna4 Chrnb2 Drd1 Fxyd2 Grin1 Grin2a Grin3a Htr1a Kcnd2 Kcnip2 Oprm1 Pcsk2 Pomc
Scn10a Scn1b Slc6a2 Slc6a3 Slc6a4

Pathway: diphenoxylate pharmacodynamics pathway
The pathway of diphenoxylate-target interaction and of the biochemical or physiological responses to drug. Diphenoxylate is used for the treatment of diarrhea. Genetic variations can cause differences in the response of the organism to the drug.
Identifier: PW:0002572
Parent terms: is a diphenoxylate drug pathway
